Organism: Zoysia japonica ssp. nagirizaki
Source: MapMan bin assignment (PLAZA 5.0)

Genes assigned to this bin (5):
Zjn_sc00053.1.g01490.1.sm.mk, Zjn_sc00013.1.g09440.1.cf.mkhc, Zjn_sc00024.1.g00930.1.am.mkhc, Zjn_sc00010.1.g02370.1.am.mk, Zjn_sc00016.1.g04190.1.sm.mkhc

MapMan bin: Protein translocation > chloroplast > outer envelope TOC translocation system > receptor GTPase (Toc90/120/132/159)
Identifier: 23.1.2.2
Parent bin: Protein translocation > chloroplast > outer envelope TOC translocation system
